L-histidine biosynthesis in Rivihabitans pingtungensis

Class: Amino-acid biosynthesis. Proteins placed by automatic annotation (unreviewed entries).

Sub-pathway: L-histidine from 5-phospho-alpha-D-ribose 1-diphosphate
Step 1 of 9: ATP phosphoribosyltransferase (EC 2.4.2.17). Genes: hisG (DFR34_10679, A0A318L1N5)
  1-(5-phospho-beta-D-ribosyl)-ATP + diphosphate = 5-phospho-alpha-D-ribose 1-diphosphate + ATP [RHEA:18473]
Step 2 of 9: phosphoribosyl-ATP diphosphatase (EC 3.6.1.31). Genes: hisE (DFR34_103154, A0A318KSK8)
  1-(5-phospho-beta-D-ribosyl)-ATP + H2O = 1-(5-phospho-beta-D-ribosyl)-5'-AMP + diphosphate + H(+) [RHEA:22828]
Step 3 of 9: phosphoribosyl-AMP cyclohydrolase (EC 3.5.4.19); phosphoribosyl-ATP diphosphatase (EC 3.6.1.31). Genes: hisI (DFR34_103153, A0A318KSW1)
  1-(5-phospho-beta-D-ribosyl)-5'-AMP + H2O = 1-(5-phospho-beta-D-ribosyl)-5-[(5-phospho-beta-D-ribosylamino)methylideneamino]imidazole-4-carboxamide [RHEA:20049]
  1-(5-phospho-beta-D-ribosyl)-ATP + H2O = 1-(5-phospho-beta-D-ribosyl)-5'-AMP + diphosphate + H(+) [RHEA:22828]
Step 4 of 9: 1-(5-phosphoribosyl)-5-[(5-phosphoribosylamino)methylideneamino]imidazole-4-carboxamide isomerase (EC 5.3.1.16). Genes: hisA (DFR34_103151, A0A318KVA7)
  1-(5-phospho-beta-D-ribosyl)-5-[(5-phospho-beta-D-ribosylamino)methylideneamino]imidazole-4-carboxamide = 5-[(5-phospho-1-deoxy-D-ribulos-1-ylimino)methylamino]-1-(5-phospho-beta-D-ribosyl)imidazole-4-carboxamide [RHEA:15469]
Step 5 of 9: imidazole glycerol-phosphate synthase (EC 4.3.2.10). Genes: hisF (DFR34_103152, A0A318KST0)
  5-[(5-phospho-1-deoxy-D-ribulos-1-ylimino)methylamino]-1-(5-phospho-beta-D-ribosyl)imidazole-4-carboxamide + L-glutamine = D-erythro-1-(imidazol-4-yl)glycerol 3-phosphate + 5-amino-1-(5-phospho-beta-D-ribosyl)imidazole-4-carboxamide + L-glutamate + H(+) [RHEA:24793]
Step 5 of 9: imidazole glycerol-phosphate synthase (EC 4.3.2.10); glutaminase (EC 3.5.1.2). Genes: hisH (DFR34_103150, A0A318LGL9)
  5-[(5-phospho-1-deoxy-D-ribulos-1-ylimino)methylamino]-1-(5-phospho-beta-D-ribosyl)imidazole-4-carboxamide + L-glutamine = D-erythro-1-(imidazol-4-yl)glycerol 3-phosphate + 5-amino-1-(5-phospho-beta-D-ribosyl)imidazole-4-carboxamide + L-glutamate + H(+) [RHEA:24793]
  L-glutamine + H2O = L-glutamate + NH4(+) [RHEA:15889]
Step 6 of 9: imidazoleglycerol-phosphate dehydratase (EC 4.2.1.19). Genes: hisB (DFR34_103149, A0A318KYS8)
  D-erythro-1-(imidazol-4-yl)glycerol 3-phosphate = 3-(imidazol-4-yl)-2-oxopropyl phosphate + H2O [RHEA:11040]
Step 7 of 9: histidinol-phosphate transaminase (EC 2.6.1.9). Genes: hisC (DFR34_103148, A0A318KYH7)
  L-histidinol phosphate + 2-oxoglutarate = 3-(imidazol-4-yl)-2-oxopropyl phosphate + L-glutamate [RHEA:23744]
Step 9 of 9: histidinol dehydrogenase (EC 1.1.1.23). Genes: hisD (DFR34_10681, A0A318KUR3)
  L-histidinol + 2 NAD(+) + H2O = L-histidine + 2 NADH + 3 H(+) [RHEA:20641]

Not placed at a step:
Other members. Genes: hisZ (DFR34_12324, A0A318KTH2)
